Organism: Hymenobacter chitinivorans DSM 11115. Proteins placed by automatic annotation (unreviewed entries).

Sub-pathway: menaquinol from 1,4-dihydroxy-2-naphthoate
Step 1 of 2: 1,4-dihydroxy-2-naphthoate polyprenyltransferase (EC 2.5.1.74). Genes: menA (CLV45_2713, A0A2M9BTK5)
  an all-trans-polyprenyl diphosphate + 1,4-dihydroxy-2-naphthoate + H(+) = a 2-demethylmenaquinol + CO2 + diphosphate [RHEA:26478]
Step 2 of 2: demethylmenaquinone methyltransferase (EC 2.1.1.163). Genes: menG (CLV45_1543, A0A2M9BQD3)
  a 2-demethylmenaquinol + S-adenosyl-L-methionine = a menaquinol + S-adenosyl-L-homocysteine + H(+) [RHEA:42640]

Not placed at a step:
Member: 2-succinyl-5-enolpyruvyl-6-hydroxy-3-cyclohexene-1-carboxylic-acid synthase (EC 2.2.1.9). Genes: menD (CLV45_2643, A0A2M9BTC3)
  isochorismate + 2-oxoglutarate + H(+) = 5-enolpyruvoyl-6-hydroxy-2-succinyl-cyclohex-3-ene-1-carboxylate + CO2 [RHEA:25593]
Member: 1,4-dihydroxy-2-naphthoyl-CoA synthase (EC 4.1.3.36). Genes: menB (CLV45_2644, A0A2M9BTD6)
  2-succinylbenzoyl-CoA + H(+) = 1,4-dihydroxy-2-naphthoyl-CoA + H2O [RHEA:26562]

Pathway: menaquinone biosynthesis (quinol/quinone metabolism) in Hymenobacter chitinivorans DSM 11115.
